Organism: Viridothelium virens. Proteins placed by automatic annotation (unreviewed entries).

Sub-pathway: dehydro-D-arabinono-1,4-lactone from D-arabinose
Step 2 of 2: D-arabinono-1,4-lactone oxidase (EC 1.1.3.37). Genes: EV356DRAFT_562089 (A0A6A6GUR0)
  D-arabinono-1,4-lactone + O2 = dehydro-D-arabinono-1,4-lactone + H2O2 + H(+) [RHEA:23756]

Pathway: D-erythroascorbate biosynthesis (cofactor biosynthesis) in Viridothelium virens.
